N(7)-methylguanine-tRNA biosynthesis in Photobacterium proteolyticum

Class: tRNA modification. Proteins placed by automatic annotation (unreviewed entries).

Member: tRNA (guanine(46)-N(7))-methyltransferase (EC 2.1.1.33). Genes: trmB (BIT28_28490, A0A1Q9GU35)
  guanosine(46) in tRNA + S-adenosyl-L-methionine = N(7)-methylguanosine(46) in tRNA + S-adenosyl-L-homocysteine [RHEA:42708]
